Alternate Carbon Metabolism in Sagittula stellata E 37
Subsystem of EMBL GEMs Sagittula stellata E 37, a genome-scale metabolic model of Sagittula stellata E 37. It holds 110 reactions and 111 genes.
The model file names no subsystems; reactions are grouped by the subsystem or pathway that their identifiers have in BiGG, VMH, KEGG or MetaCyc, so a group may be only a fragment of its pathway.

1. 2hh24dd hydratase
   H2O + 2-Hydroxyhepta-2-4-dienedioate => 2,4-Dihydroxyhept-2-enedioate  (cytosol)
   Genes: WP_005856739.1

2. 2,4-dihydroxyhept-2-ene-1,7-dioic acid aldolase, EC 4.1.2.52
   2,4-Dihydroxyhept-2-enedioate => Pyruvate + Succinic semialdehyde  (cytosol)
   Genes: WP_005857559.1 or (WP_005857559.1 and WP_005861591.1)

3. 2-dehydro-3-deoxy-6-phosphogalactonate aldolase, EC 4.1.2.55
   2-Dehydro-3-deoxy-D-galactonate 6-phosphate <=> Glyceraldehyde 3-phosphate + Pyruvate  (cytosol)
   Genes: WP_040604508.1

4. Methylisocitrate lyase, EC 4.1.3.30
   Methylisocitrate <=> Pyruvate + Succinate  (cytosol)
   Genes: WP_005861999.1

5. 3-oxoacid CoA-transferase (Succinyl-CoA: 3-methylbutanoate)
   Succinyl-CoA + 3-Methylbutanoic acid <=> Succinate + Isovaleryl-CoA  (cytosol)
   Genes: WP_005859944.1

6. 4-methyl-2-oxopentaoate dehydrogenase (ferredoxin)
   4-Methyl-2-oxopentanoate + CoA + Ferredoxin (oxidized form 4:2) <=> CO2 + H+ + Isovaleryl-CoA + Ferredoxin (reduced form 4:2)  (cytosol)

7. Pyruvate synthase
   2-Oxobutanoate + CoA + Ferredoxin (oxidized form 4:2) <=> CO2 + H+ + Propanoyl-CoA + Ferredoxin (reduced form 4:2)  (cytosol)

8. 3-methyl-2-oxopentanoate dehydrogenase (ferredoxin)
   (S)-3-Methyl-2-oxopentanoate + CoA + Ferredoxin (oxidized form 4:2) <=> CO2 + H+ + 2-Methylbutanoyl-CoA + Ferredoxin (reduced form 4:2)  (cytosol)

9. Phosphate acetyltransferase, EC 2.3.1.8
   Phosphate + Propanoyl-CoA => CoA + Propanoyl phosphate  (cytosol)
   Genes: WP_040605051.1

10. Propionate kinase, EC 2.7.2.15
   ADP + Propanoyl phosphate <=> ATP + Propionate (n-C3:0)  (cytosol)
   Genes: WP_005857248.1

11. Acetate-CoA ligase (ADP-forming), EC 6.2.1.13
   ATP + CoA + Propionate (n-C3:0) => ADP + Phosphate + Propanoyl-CoA  (cytosol)
   Genes: WP_005857179.1

12. 3-hydroxycinnamate hydroxylase, EC 1.14.13.127
   3-hydroxycinnamic acid + H+ + NADH + O2 => 2,3-dihydroxicinnamic acid + H2O + NAD+  (cytosol)
   Genes: WP_005857204.1

13. 2,3-dihydroxycinnamate 1,2-dioxygenase, EC 1.13.11.16
   2,3-dihydroxicinnamic acid + O2 => H+ + 2-hydroxy-6-ketononatrienedioate  (cytosol)

14. 2-hydroxy-6-ketononotrienedioate hydrolase, EC 3.7.1.14
   H2O + 2-hydroxy-6-ketononatrienedioate => Fumarate + H+ + 2-Oxopent-4-enoate  (cytosol)
   Genes: WP_005859816.1

15. 2-oxopent-4-enoate hydratase, EC 4.2.1.80
   H2O + 2-Oxopent-4-enoate => 4-Hydroxy-2-oxopentanoate  (cytosol)
   Genes: WP_005856739.1 or WP_005860464.1

16. 5-dehydro-D-gluconate reductase, EC 1.1.1.69
   5-Dehydro-D-gluconate + H+ + NADPH <=> D-Gluconate + NADP+  (cytosol)
   Genes: WP_040605203.1

17. Arabinose-5-phosphate isomerase, EC 5.3.1.13
   D-Ribulose 5-phosphate <=> D-Arabinose 5-phosphate  (cytosol)

18. N-acetylmuramate 6-phosphate hydrolase, EC 4.2.1.126
   N-acetylmuramate 6-phosphate + H2O => N-Acetyl-D-glucosamine 6-phosphate + D-Lactate  (cytosol)
   Genes: WP_083803495.1

19. N-acetylglucosamine-6-phosphate deacetylase, EC 3.5.1.25
   N-Acetyl-D-glucosamine 6-phosphate + H2O => Acetate + D-Glucosamine 6-phosphate  (cytosol)
   Genes: WP_005861611.1

20. N-Acetylneuraminate lyase, EC 4.1.3.3
   N-Acetylneuraminate => N-Acetyl-D-mannosamine + Pyruvate  (cytosol)
   Genes: WP_005862554.1

21. Alcohol dehydrogenase (methanol), EC 1.1.1.244
   Methanol + NAD+ <=> Formaldehyde + H+ + NADH  (cytosol)
   Genes: WP_005860934.1

22. Alcohol dehydrogenase (glycerol), EC 1.1.1.72
   D-Glyceraldehyde + H+ + NADH <=> Glycerol + NAD+  (cytosol)
   Genes: WP_005856707.1 or WP_005859744.1

23. Glycerol kinase, EC 2.7.1.30
   ATP + Glycerol => ADP + Glycerol 3-phosphate + H+  (cytosol)
   Genes: WP_005862088.1 or WP_005863059.1

24. Glycerol-3-phosphate dehydrogenase (NADP), EC 1.1.1.94
   Glycerol 3-phosphate + NADP+ <=> Dihydroxyacetone phosphate + H+ + NADPH  (cytosol)
   Genes: WP_005861063.1

25. Alkaline phosphatase, EC 3.1.3.2
   Dihydroxyacetone phosphate + H2O => Dihydroxyacetone + Phosphate  (cytosol)
   Genes: WP_005858307.1

26. Alcohol dehydrogenase (butanol), EC 1.1.1, 1.1.1.-
   NAD+ + Butanol <=> Butanal + H+ + NADH  (cytosol)
   Genes: WP_005856707.1

27. Aldehyde dehydrogenase (butanal, NAD)
   Butanal + H2O + NAD+ => Butyrate (n-C4:0) + 2 H+ + NADH  (cytosol)
   Genes: WP_005859419.1

28. Aldehyde dehydrogenase (phenylacetaldehyde, NAD), EC 1.2.1.5
   H2O + NAD+ + Phenylacetaldehyde <=> 2 H+ + NADH + Phenylacetic acid  (cytosol)
   Genes: WP_005861517.1

29. Phenylacetate-CoA ligase, EC 6.2.1.30
   ATP + CoA + Phenylacetic acid => AMP + Phenylacetyl-CoA + Diphosphate  (cytosol)
   Genes: WP_005859174.1 or WP_005863555.1

30. Ring 1,2-phenylacetyl-CoA epoxidase (NADPH)
   H+ + NADPH + O2 + Phenylacetyl-CoA => H2O + NADP+ + Ring 1,2-epoxyphenylacetyl-CoA  (cytosol)

31. Ring 1,2-epoxyphenylacetyl-CoA isomerase (oxepin-CoA forming)
   Ring 1,2-epoxyphenylacetyl-CoA <=> 2-oxepin-2(3H)-ylideneacetyl-CoA  (cytosol)
   Genes: WP_005860985.1

32. Oxepin-CoA hydrolase/ 3-oxo-5,6-dehydrosuberyl-CoA semialdehyde dehydrogenase (NADP+)
   2-oxepin-2(3H)-ylideneacetyl-CoA + 2 H2O + NADP+ => 3-oxo-5,6-dehydrosuberyl-CoA + 2 H+ + NADPH  (cytosol)
   Genes: WP_040604892.1

33. 3-oxo-5,6-dehydrosuberyl-CoA thiolase, EC 2.3.1.223
   3-oxo-5,6-dehydrosuberyl-CoA + CoA => 2,3-dehydroadipyl-CoA + Acetyl-CoA  (cytosol)
   Genes: WP_005860985.1 and WP_005863558.1

34. 2,3-dehydroadipyl-CoA hydratase, EC 4.2.1.17
   2,3-dehydroadipyl-CoA + H2O <=> (3S)-3-Hydroxyadipyl-CoA  (cytosol)
   Genes: WP_005859946.1 or WP_005861967.1

35. 3-hydroxyadipyl-CoA dehydrogenase (NAD+), EC 1.1.1.35
   (3S)-3-Hydroxyadipyl-CoA + NAD+ <=> H+ + NADH + 3-Oxoadipyl-CoA  (cytosol)
   Genes: WP_005861929.1 or WP_040604887.1

36. Allantoate amidohydrolase, EC 3.5.3.9
   Allantoate + 2 H+ + 2 H2O => CO2 + 2 Ammonium + (-)-Ureidoglycolate  (cytosol)
   Genes: WP_005859514.1

37. Altronate hydrolase, EC 4.2.1.7
   D-Altronate => 2-Dehydro-3-deoxy-D-gluconate + H2O  (cytosol)
   Genes: WP_005856409.1

38. 2-dehydro-3-deoxygluconokinase, EC 2.7.1.45
   2-Dehydro-3-deoxy-D-gluconate + ATP => 2-Dehydro-3-deoxy-D-gluconate 6-phosphate + ADP + H+  (cytosol)
   Genes: WP_005863806.1

39. L-fucose isomerase, EC 5.3.1.3
   D Arabinose <=> D-Ribulose  (cytosol)
   Genes: WP_005858468.1

40. 3,5-cyclic-nucleotide phosphodiesterase
   H2O + Cyclic diguanosine monophosphate => H+ + 5-Phosphoguanylyl(3->5)guanosine  (cytosol)
   Genes: WP_005854902.1 or WP_005857117.1 or WP_005860903.1 or WP_005861233.1 or WP_005863684.1

41. Cytidine hydrolase, EC 3.2.2.8
   Cytidine + H2O => Cytosine + D-Ribose  (cytosol)
   Genes: WP_005861008.1

42. Ribokinase, EC 2.7.1.15
   ATP + D-Ribose => ADP + H+ + Alpha-D-Ribose 5-phosphate  (cytosol)
   Genes: WP_005863018.1 or WP_040604479.1

43. Phosphopentomutase, EC 5.4.2, 5.4.2.2, 5.4.2.7
   Alpha-D-Ribose 1-phosphate <=> Alpha-D-Ribose 5-phosphate  (cytosol)
   Genes: WP_005854500.1 or WP_005860483.1

44. Deoxyribokinase, EC 2.7.1.15
   ATP + Deoxyribose => 2-Deoxy-D-ribose 5-phosphate + ADP + H+  (cytosol)
   Genes: WP_040604479.1

45. Deoxyribose-phosphate aldolase, EC 4.1.2.4
   2-Deoxy-D-ribose 5-phosphate => Acetaldehyde + Glyceraldehyde 3-phosphate  (cytosol)
   Genes: WP_083803519.1

46. Aldehyde dehydrogenase (acetaldehyde, NAD), EC 1.2.1.5
   Acetaldehyde + H2O + NAD+ => Acetate + 2 H+ + NADH  (cytosol)
   Genes: WP_005859419.1 or WP_005860677.1 or WP_005861212.1 or WP_005862284.1 or WP_005862560.1

47. Phosphopentomutase 2 (deoxyribose), EC 5.4.2.7
   2-Deoxy-D-ribose 1-phosphate <=> 2-Deoxy-D-ribose 5-phosphate  (cytosol)
   Genes: WP_005860483.1

48. Formyl-CoA Transferase, EC 2.8.3.16
   Formyl-CoA + Oxalate <=> Formate + Oxalyl-CoA  (cytosol)
   Genes: WP_005857948.1 or WP_005860696.1

49. Glycerol-2-phosphate phosphatase, EC 3.1.3.19
   Glycerol 2-phosphate + H2O => Glycerol + Phosphate  (cytosol)
   Genes: WP_005860139.1

50. Galactarate dehydratase, EC 4.2.1.42
   D-Galactarate => 5-Dehydro-4-deoxy-D-glucarate + H2O  (cytosol)
   Genes: WP_005856409.1

51. 5-dehydro-4-deoxyglucarate aldolase, EC 4.1.2.20
   5-Dehydro-4-deoxy-D-glucarate => 2-Hydroxy-3-oxopropanoate + Pyruvate  (cytosol)
   Genes: WP_005854676.1 or WP_005861591.1

52. Hydroxypyruvate isomerase, EC 5.3.1.22
   Hydroxypyruvate <=> 2-Hydroxy-3-oxopropanoate  (cytosol)
   Genes: WP_005861048.1

53. Tartronate semialdehyde reductase, EC 1.1.1.60
   2-Hydroxy-3-oxopropanoate + H+ + NADH <=> (R)-Glycerate + NAD+  (cytosol)
   Genes: WP_005863796.1 or WP_040604792.1

54. Galactonate dehydratase, EC 4.2.1.6
   D-Galactonate => 2-Dehydro-3-deoxy-D-galactonate + H2O  (cytosol)
   Genes: WP_005860377.1 or WP_040604508.1

55. 2-dehydro-3-deoxygalactonokinase, EC 2.7.1.58
   2-Dehydro-3-deoxy-D-galactonate + ATP => 2-Dehydro-3-deoxy-D-galactonate 6-phosphate + ADP + H+  (cytosol)
   Genes: WP_005858303.1

56. Galactokinase, EC 2.7.1.6
   ATP + D-Galactose <=> ADP + Alpha-D-Galactose 1-phosphate + H+  (cytosol)

57. Aldose-1-epimerase, EC 5.1.3.3
   Beta D-Galactose => D-Galactose  (periplasm)
   Genes: WP_005856482.1 or WP_005857573.1

58. Glucuronate isomerase (D-glucuronate), EC 5.3.1.12
   D-Glucuronate <=> D-Fructuronate  (cytosol)
   Genes: WP_040604286.1

59. Mannonate oxidoreductase, EC 1.1.1.57
   D-Mannonate + NAD+ <=> D-Fructuronate + H+ + NADH  (cytosol)
   Genes: WP_005857230.1

60. Glucuronate isomerase (D-galacturonate), EC 5.3.1.12
   D-Galacturonate <=> D-Tagaturonate  (cytosol)
   Genes: WP_040604286.1

61. Tagaturonate reductase, EC 1.1.1.58
   D-Altronate + NAD+ <=> H+ + NADH + D-Tagaturonate  (cytosol)

62. Hydroxypyruvate reductase (NADH), EC 1.1.1.81
   H+ + Hydroxypyruvate + NADH => (R)-Glycerate + NAD+  (cytosol)
   Genes: WP_005855328.1 or WP_005859779.1 or WP_005862131.1 or WP_005863549.1 or WP_005863812.1 or WP_005864217.1 or WP_040605033.1

63. Hydroxypyruvate reductase (NADPH), EC 1.1.1.81
   H+ + Hydroxypyruvate + NADPH => (R)-Glycerate + NADP+  (cytosol)
   Genes: WP_005859779.1 or WP_005862131.1 or WP_005863812.1 or WP_005864217.1

64. L-idonate 5-dehydrogenase, EC 1.1.1.366
   5-Dehydro-D-gluconate + H+ + NADH <=> L-Idonate + NAD+  (cytosol)
   Genes: WP_005854662.1

65. L-indonate 5-dehydrogenase (NADP), EC 1.1.1.264
   5-Dehydro-D-gluconate + H+ + NADPH => L-Idonate + NADP+  (cytosol)
   Genes: WP_005854662.1

66. Ketoinositol reductase
   Myo-Inositol + NADP+ <=> H+ + NADPH + 2-Inosose  (cytosol)
   Genes: WP_005857130.1 or WP_005860556.1

67. Lactaldehyde dehydrogenase, EC 1.2.1.22
   H2O + L-Lactaldehyde + NAD+ => 2 H+ + L-Lactate + NADH  (cytosol)
   Genes: WP_005859419.1 or WP_005859744.1 or WP_005862284.1

68. Lacaldehyde reductase (S-propane-1,2-diol forming), EC 1.1.1.77
   H+ + L-Lactaldehyde + NADH <=> (S)-Propane-1,2-diol + NAD+  (cytosol)
   Genes: WP_040604968.1

69. Malate decarboxylating oxidoreductase (decarboxylating), EC 1.1.1.83
   D-Malate + NAD+ => CO2 + NADH + Pyruvate  (cytosol)
   Genes: WP_040605007.1

70. 2-methylcitrate dehydratase, EC 4.2.1.79
   2-Methylcitrate => Cis-2-Methylaconitate + H2O  (cytosol)

71. 2-methylisocitrate dehydratase, EC 4.2.1.99
   Cis-2-Methylaconitate + H2O <=> Methylisocitrate  (cytosol)
   Genes: WP_005863366.1

72. Methylmalonyl-CoA mutase
   Succinyl-CoA => (S)-Methylmalonyl-CoA  (cytosol)
   Genes: WP_005856216.1

73. Methylmalonyl-CoA decarboxylase, EC 4.1.1.9
   H+ + (S)-Methylmalonyl-CoA => CO2 + Propanoyl-CoA  (cytosol)

74. Methylmalonyl-CoA epimerase, EC 5.1.99.1
   (R)-Methylmalonyl-CoA <=> (S)-Methylmalonyl-CoA  (cytosol)
   Genes: WP_005855268.1 or WP_005863629.1

75. Methylmalonyl-CoA mutase, EC 5.4.99.2
   Succinyl-CoA => (R)-Methylmalonyl-CoA  (cytosol)
   Genes: WP_005856216.1

76. D-mannonate hydrolyase, EC 4.2.1.8
   D-Mannonate => 2-Dehydro-3-deoxy-D-gluconate + H2O  (cytosol)
   Genes: WP_005862309.1

77. Phosphoglycolate phosphatase, EC 3.1.3.18
   2-Phosphoglycolate + H2O => Glycolate + Phosphate  (cytosol)
   Genes: WP_005854885.1 or WP_005858884.1 or WP_005860522.1 or WP_040604866.1

78. Glycolate oxidase
   Glycolate + Ubiquinone-8 => Glyoxylate + Ubiquinol-8  (cytosol)
   Genes: (WP_005862727.1 and WP_040605040.1) or (WP_005862724.1 and WP_005862727.1 and WP_040605040.1)

79. Glycolate oxidase
   Glycolate + Menaquinone 8 => Glyoxylate + Menaquinol 8  (cytosol)
   Genes: (WP_005862727.1 and WP_040605040.1) or (WP_005862724.1 and WP_005862727.1 and WP_040605040.1)

80. Glycolate oxidase
   2-Demethylmenaquinone 8 + Glycolate => 2-Demethylmenaquinol 8 + Glyoxylate  (cytosol)
   Genes: (WP_005862727.1 and WP_040605040.1) or (WP_005862724.1 and WP_005862727.1 and WP_040605040.1)

81. Phosphoglucomutase, EC 5.4.2.5
   D-Glucose 1-phosphate <=> D-Glucose 6-phosphate  (cytosol)
   Genes: WP_005858032.1

82. Phosphomannomutase, EC 5.4.2.8
   D-Mannose 1-phosphate <=> D-Mannose 6-phosphate  (cytosol)
   Genes: WP_005862596.1

83. Mannose 6-phosphate phosphatase
   H2O + D-Mannose 6-phosphate => D-Mannose + Phosphate  (cytosol)
   Genes: WP_005863717.1

84. Hexokinase (D-mannose:ATP), EC 2.7.1.7
   ATP + D-Mannose => ADP + H+ + D-Mannose 6-phosphate  (cytosol)

85. Sucrose hydrolyzing enzyme, EC 3.2.1.48
   H2O + Sucrose => D-Fructose + D-Glucose  (cytosol)
   Genes: WP_005861715.1

86. Hexokinase (D-fructose:ATP), EC 2.7.1.4
   ATP + D-Fructose => ADP + D-Fructose 6-phosphate + H+  (cytosol)
   Genes: WP_005862385.1 or WP_005863171.1

87. Xylose isomerase, EC 5.3.1.5
   D-Glucose <=> D-Fructose  (cytosol)
   Genes: WP_005860282.1

88. Trehalose-6-phosphate hydrolase, EC 3.2.1.93
   H2O + Alpha,alpha'-Trehalose 6-phosphate => D-Glucose 6-phosphate + D-Glucose  (cytosol)
   Genes: WP_005855725.1 or WP_005861715.1

89. Trehalose-phosphatase, EC 3.1.3.12
   H2O + Alpha,alpha'-Trehalose 6-phosphate => Phosphate + Trehalose  (cytosol)
   Genes: WP_005857248.1

90. Maltose trehalose isomerase, EC 5.4.99.16
   Trehalose <=> Maltose  (cytosol)
   Genes: WP_005859886.1

91. Amylomaltase (maltotriose), EC 2.4.1.25
   Maltose + Maltotriose => D-Glucose + Maltotetraose  (cytosol)
   Genes: WP_005854502.1

92. Amylomaltase (maltotetraose), EC 2.4.1.25
   Maltose + Maltotetraose => D-Glucose + Maltopentaose  (cytosol)
   Genes: WP_005854502.1

93. Amylomaltase (maltopentaose), EC 2.4.1.25
   Maltose + Maltopentaose => D-Glucose + Maltohexaose  (cytosol)
   Genes: WP_005854502.1

94. Amylomaltase (maltohexaose), EC 2.4.1.25
   Maltose + Maltohexaose => D-Glucose + Maltoheptaose  (cytosol)
   Genes: WP_005854502.1

95. Maltodextrin glucosidase (maltoheptaose), EC 3.2.1.20
   H2O + Maltoheptaose => D-Glucose + Maltohexaose  (cytosol)
   Genes: WP_005861715.1

96. Maltodextrin glucosidase (maltohexaose), EC 3.2.1.20
   H2O + Maltohexaose => D-Glucose + Maltopentaose  (cytosol)
   Genes: WP_005861715.1

97. Maltodextrin glucosidase (maltopentaose), EC 3.2.1.74
   H2O + Maltopentaose => D-Glucose + Maltotetraose  (cytosol)
   Genes: WP_005861715.1

98. Maltodextrin glucosidase (maltotetraose)
   H2O + Maltotetraose => D-Glucose + Maltotriose  (cytosol)
   Genes: WP_005861715.1

99. Maltodextrin glucosidase (maltotriose), EC 3.2.1.20
   H2O + Maltotriose => D-Glucose + Maltose  (cytosol)
   Genes: WP_005861715.1

100. UDPglucose 4-epimerase, EC 5.1.3.2
   UDPglucose <=> UDPgalactose  (cytosol)
   Genes: WP_005857536.1 or WP_005863578.1 or WP_005863931.1 or WP_040604976.1

101. Uridine hydrolase, EC 3.2.2.3
   H2O + Uridine => D-Ribose + Uracil  (cytosol)
   Genes: WP_005861008.1

102. Xylose isomerase, EC 5.3.1.5
   D-Xylose <=> D-Xylulose  (cytosol)
   Genes: WP_005860282.1

103. Xylulokinase, EC 2.7.1.17
   ATP + D-Xylulose => ADP + H+ + D-Xylulose 5-phosphate  (cytosol)
   Genes: WP_005860285.1 or WP_005863006.1

104. L-ribulose-phosphate 4-epimerase, EC 5.1.3.4
   L-Ribulose 5-phosphate <=> D-Xylulose 5-phosphate  (cytosol)
   Genes: WP_005856122.1 or WP_083803406.1

105. L-xylulokinase, EC 2.7.1.53
   ATP + L-Xylulose => ADP + H+ + L-Xylulose 5-phosphate  (cytosol)

106. L-xylulose 5-phosphate 3-epimerase, EC 5.1.3.22
   L-Xylulose 5-phosphate => L-Ribulose 5-phosphate  (cytosol)

107. Gamma-glutamyl-gamma aminobutyric acid dehydrogenase, EC 1.2.1.-
   Gamma-glutamyl-gamma-butyraldehyde + H2O + NADP+ <=> Gamma-glutamyl-gamma aminobutyric acid + 2 H+ + NADPH  (cytosol)
   Genes: WP_005862284.1

108. Gamma-glutamyl-gamma-aminobutyric acid hydrolase, EC 3.5.1.94
   Gamma-glutamyl-gamma aminobutyric acid + H2O => 4-Aminobutanoate + L-Glutamate  (cytosol)
   Genes: WP_040604291.1

109. Gamma glutamyl putrescine synthase, EC 6.3.1.11
   ATP + L-Glutamate + Putrescine => ADP + Gamma-glutamyl-putrescine + H+ + Phosphate  (cytosol)
   Genes: WP_005854951.1

110. Gamma glutamyl putrescine oxidase
   Gamma-glutamyl-putrescine + H2O + O2 => Gamma-glutamyl-gamma-butyraldehyde + Hydrogen peroxide + Ammonium  (cytosol)
   Genes: WP_005856779.1